Fatty acid biosynthesis - Glutamicibacter protophormiae
KEGG pathway gpr00061
Organism: Glutamicibacter protophormiae (Prokaryotes > Bacteria > Actinomycetota > Glutamicibacter)
Genes are placed on KEGG's reference pathway by orthology. The organism may not use every step.
Only part of this genome's gene assignments is listed here.
Class: Metabolism > Lipid metabolism

Fatty acid biosynthesis, initiation (module M00082, partly present)
(1) Acetyl-CoA <=> Malonyl-CoA. ATP + Acetyl-CoA + HCO3- <=> ADP + Orthophosphate + Malonyl-CoA (R00742, EC 6.4.1.2). Catalysed by acetyl-CoA/propionyl-CoA/long-chain acyl-CoA carboxylase, biotin carboxylase, biotin carboxyl carrier protein: JQN66_03480, JQN66_04355.
(2) Malonyl-CoA => Malonyl-[acyl-carrier protein]. Malonyl-CoA + Acyl-carrier protein <=> CoA + Malonyl-[acyl-carrier protein] (R01626, EC 2.3.1.39). Catalysed by [acyl-carrier-protein] S-malonyltransferase: JQN66_07845.
(3) From the substrate of step 1: Acetyl-CoA => Acetyl-[acyl-carrier protein]. Reaction R01624.
(4) Acetyl-[acyl-carrier protein] + Malonyl-[acyl-carrier protein] => Acetoacetyl-[acp]. Acetyl-[acyl-carrier protein] + Malonyl-[acyl-carrier protein] <=> Acetoacetyl-[acp] + CO2 + Acyl-carrier protein (R04355, EC 2.3.1.179). Catalysed by 3-oxoacyl-[acyl-carrier-protein] synthase II: fabF (JQN66_07835).
- Alternative to steps 3-4: Acetyl-CoA + Malonyl-[acyl-carrier protein] => Acetoacetyl-[acp]. Acetyl-CoA + Malonyl-[acyl-carrier protein] <=> Acetoacetyl-[acp] + CoA + CO2 (R10707, EC 2.3.1.180). Catalysed by 3-oxoacyl-[acyl-carrier-protein] synthase III: JQN66_14630.

Further reactions
- Acetoacetyl-[acp] <=> (3R)-3-Hydroxybutanoyl-[acyl-carrier protein]. (3R)-3-Hydroxybutanoyl-[acyl-carrier protein] + NADP+ <=> Acetoacetyl-[acp] + NADPH + H+ (R04533, EC 1.1.1.100). Catalysed by 3-oxoacyl-[acyl-carrier protein] reductase: JQN66_01510, JQN66_08150, JQN66_08275.
- Butyryl-[acp] + Malonyl-[acyl-carrier protein] => 3-Oxohexanoyl-[acp]. Butyryl-[acp] + Malonyl-[acyl-carrier protein] <=> 3-Oxohexanoyl-[acp] + CO2 + Acyl-carrier protein (R04952, EC 2.3.1.179). Catalysed by 3-oxoacyl-[acyl-carrier-protein] synthase II: fabF.
- 3-Oxohexanoyl-[acp] <=> (3R)-3-Hydroxyhexanoyl-[acyl-carrier protein]. (3R)-3-Hydroxyhexanoyl-[acyl-carrier protein] + NADP+ <=> 3-Oxohexanoyl-[acp] + NADPH + H+ (R04953, EC 1.1.1.100). Catalysed by 3-oxoacyl-[acyl-carrier protein] reductase: JQN66_01510, JQN66_08150, JQN66_08275.
- Hexanoyl-[acp] + Malonyl-[acyl-carrier protein] => 3-Oxooctanoyl-[acp]. Hexanoyl-[acp] + Malonyl-[acyl-carrier protein] <=> 3-Oxooctanoyl-[acp] + CO2 + Acyl-carrier protein (R04957, EC 2.3.1.179). Catalysed by 3-oxoacyl-[acyl-carrier-protein] synthase II: fabF.
- 3-Oxooctanoyl-[acp] <=> (3R)-3-Hydroxyoctanoyl-[acyl-carrier protein]. (3R)-3-Hydroxyoctanoyl-[acyl-carrier protein] + NADP+ <=> 3-Oxooctanoyl-[acp] + NADPH + H+ (R04536, EC 1.1.1.100). Catalysed by 3-oxoacyl-[acyl-carrier protein] reductase: JQN66_01510, JQN66_08150, JQN66_08275.
- Octanoyl-[acp] + Malonyl-[acyl-carrier protein] => 3-Oxodecanoyl-[acp]. Octanoyl-[acp] + Malonyl-[acyl-carrier protein] <=> 3-Oxodecanoyl-[acp] + CO2 + Acyl-carrier protein (R04960, EC 2.3.1.179). Catalysed by 3-oxoacyl-[acyl-carrier-protein] synthase II: fabF.
- 3-Oxodecanoyl-[acp] <=> (3R)-3-Hydroxydecanoyl-[acyl-carrier protein]. (3R)-3-Hydroxydecanoyl-[acyl-carrier protein] + NADP+ <=> 3-Oxodecanoyl-[acp] + NADPH (R04534, EC 1.1.1.100). Catalysed by 3-oxoacyl-[acyl-carrier protein] reductase: JQN66_01510, JQN66_08150, JQN66_08275.
- Decanoyl-[acp] + Malonyl-[acyl-carrier protein] => 3-Oxododecanoyl-[acp]. Decanoyl-[acp] + Malonyl-[acyl-carrier protein] <=> 3-Oxododecanoyl-[acp] + CO2 + Acyl-carrier protein (R04963, EC 2.3.1.179). Catalysed by 3-oxoacyl-[acyl-carrier-protein] synthase II: fabF.
- 3-Oxododecanoyl-[acp] <=> (3R)-3-Hydroxydodecanoyl-[acyl-carrier protein]. (3R)-3-Hydroxydodecanoyl-[acyl-carrier protein] + NADP+ <=> 3-Oxododecanoyl-[acp] + NADPH + H+ (R04964, EC 1.1.1.100). Catalysed by 3-oxoacyl-[acyl-carrier protein] reductase: JQN66_01510, JQN66_08150, JQN66_08275.
- Dodecanoyl-[acyl-carrier protein] + Malonyl-[acyl-carrier protein] => 3-Oxotetradecanoyl-[acp]. Dodecanoyl-[acyl-carrier protein] + Malonyl-[acyl-carrier protein] <=> 3-Oxotetradecanoyl-[acp] + CO2 + Acyl-carrier protein (R04726, EC 2.3.1.179). Catalysed by 3-oxoacyl-[acyl-carrier-protein] synthase II: fabF.
- 3-Oxotetradecanoyl-[acp] <=> (3R)-3-Hydroxytetradecanoyl-[acyl-carrier protein]. (3R)-3-Hydroxytetradecanoyl-[acyl-carrier protein] + NADP+ <=> 3-Oxotetradecanoyl-[acp] + NADPH + H+ (R04566, EC 1.1.1.100). Catalysed by 3-oxoacyl-[acyl-carrier protein] reductase: JQN66_01510, JQN66_08150, JQN66_08275.
- Tetradecanoyl-[acp] + Malonyl-[acyl-carrier protein] => 3-Oxohexadecanoyl-[acp]. Tetradecanoyl-[acp] + Malonyl-[acyl-carrier protein] <=> 3-Oxohexadecanoyl-[acp] + CO2 + Acyl-carrier protein (R04968, EC 2.3.1.179). Catalysed by 3-oxoacyl-[acyl-carrier-protein] synthase II: fabF.
- 3-Oxohexadecanoyl-[acp] <=> (3R)-3-Hydroxypalmitoyl-[acyl-carrier protein]. (3R)-3-Hydroxypalmitoyl-[acyl-carrier protein] + NADP+ <=> 3-Oxohexadecanoyl-[acp] + NADPH + H+ (R04543, EC 1.1.1.100). Catalysed by 3-oxoacyl-[acyl-carrier protein] reductase: JQN66_01510, JQN66_08150, JQN66_08275.
- Hexadecanoic acid => Palmitoyl-CoA. ATP + Hexadecanoic acid + CoA <=> AMP + Palmitoyl-CoA + Diphosphate (R01280, EC 6.2.1.3). Catalysed by long-chain-fatty-acid---CoA ligase: JQN66_04100, JQN66_06145, JQN66_14515, JQN66_14880.
- Acyl-[acyl-carrier protein] + Malonyl-[acyl-carrier protein] => 3-Oxoacyl-[acyl-carrier protein]. Acyl-[acyl-carrier protein] + Malonyl-[acyl-carrier protein] <=> 3-Oxoacyl-[acyl-carrier protein] + CO2 + Acyl-carrier protein (R02768, EC 2.3.1.179). Catalysed by 3-oxoacyl-[acyl-carrier-protein] synthase II: fabF.
- 3-Oxoacyl-[acyl-carrier protein] <=> (3R)-3-Hydroxyacyl-[acyl-carrier protein]. (3R)-3-Hydroxyacyl-[acyl-carrier protein] + NADP+ <=> 3-Oxoacyl-[acyl-carrier protein] + NADPH + H+ (R02767, EC 1.1.1.100). Catalysed by 3-oxoacyl-[acyl-carrier protein] reductase: JQN66_01510, JQN66_08150, JQN66_08275.
- Hexadecanoyl-[acp] + Malonyl-[acyl-carrier protein] => 3-Oxostearoyl-[acp]. Hexadecanoyl-[acp] + Malonyl-[acyl-carrier protein] <=> 3-Oxostearoyl-[acp] + Acyl-carrier protein + CO2 (R07762, EC 2.3.1.179). Catalysed by 3-oxoacyl-[acyl-carrier-protein] synthase II: fabF.
- 3-Oxostearoyl-[acp] <=> (3R)-3-Hydroxyoctadecanoyl-[acyl-carrier protein]. 3-Oxostearoyl-[acp] + NADPH + H+ <=> (3R)-3-Hydroxyoctadecanoyl-[acyl-carrier protein] + NADP+ (R07763, EC 1.1.1.100). Catalysed by 3-oxoacyl-[acyl-carrier protein] reductase: JQN66_01510, JQN66_08150, JQN66_08275.
- Long-chain fatty acid => Long-chain acyl-CoA. ATP + Long-chain fatty acid + CoA <=> AMP + Diphosphate + Long-chain acyl-CoA (R00390, EC 6.2.1.3). Catalysed by long-chain-fatty-acid---CoA ligase: JQN66_04100, JQN66_06145, JQN66_14515, JQN66_14880.

Modules complete in this genome
- beta-Oxidation, acyl-CoA synthesis (M00086)
